Anthocyanin biosynthesis (pelargonidin 3-O-glucoside, cyanidin 3-O-glucoside)

Organism: Eragrostis curvula
Source: Plant Reactome R-ECU-1119440; GO: anthocyanin-containing compound biosynthetic process (GO:0009718)

Inferred computationally, by protein orthology, from the curated rice pathway; names of forms and residue numbers follow that pathway's proteins.

Part of: Secondary metabolism

Steps (the source gives no order):

Step 1. leucopelargonidin+alpha-ketoglutarate+O2->pelargonidin+succinate+CO2+H2O
Inputs: leucopelargonidin + 2OG + O2
Outputs: pelargonidin + SUCCA + CO2 + H2O
Takes place in: cytosol
Where:
  leucopelargonidin = cis-3,4-leucopelargonidin
  2OG = 2-oxoglutarate(2-)
  pelargonidin = pelargonidin chloride
  SUCCA = succinate(2-)

Step 2. Leucocyanidin oxygenase
Inputs: leucocyanidin + 2OG + O2
Outputs: cyanidin + SUCCA + CO2 + H2O
Takes place in: cytosol
Catalysed by: EJB05_25573, 2-oxoglutarate-dependent dioxygenase activity (EC 1.14.11)
Where:
  cyanidin = cyanidin cation

Genes (1): EJB05_25573